Pinene, camphor and geraniol degradation - Achromobacter aegrifaciens
KEGG pathway aaeg00907
Organism: Achromobacter aegrifaciens (Prokaryotes > Bacteria > Betaproteobacteria > Achromobacter)
Projected from a reference pathway through KEGG orthologs, so not all of it need apply to this organism.
Class: Metabolism > Metabolism of terpenoids and polyketides

Reactions
  3-Hydroxy-3-(4-methylpent-3-en-1-yl)glutaryl-CoA => 7-Methyl-3-oxo-6-octenoyl-CoA. 3-Hydroxy-3-(4-methylpent-3-en-1-yl)glutaryl-CoA <=> 7-Methyl-3-oxo-6-octenoyl-CoA + Acetate (R08090, EC 4.1.3.4). Catalysed by hydroxymethylglutaryl-CoA lyase: RA224_10005, RA224_18170, RA224_26565, RA224_29760, RA224_30445.
  7-Methyl-3-oxo-6-octenoyl-CoA => 5-Methylhex-4-enoyl-CoA. 7-Methyl-3-oxo-6-octenoyl-CoA + CoA <=> 5-Methylhex-4-enoyl-CoA + Acetyl-CoA (R08091, EC 2.3.1.16). Catalysed by acetyl-CoA acyltransferase: RA224_10575, RA224_13395, RA224_14765, RA224_15020.
  (2E)-5-Methylhexa-2,4-dienoyl-CoA => 3-Hydroxy-5-methylhex-4-enoyl-CoA. (2E)-5-Methylhexa-2,4-dienoyl-CoA + H2O <=> 3-Hydroxy-5-methylhex-4-enoyl-CoA (R08093, EC 4.2.1.17). Catalysed by enoyl-CoA hydratase: RA224_01830; 3-hydroxyacyl-CoA dehydrogenase / enoyl-CoA hydratase / 3-hydroxybutyryl-CoA epimerase: RA224_10590.
  3-Hydroxy-5-methylhex-4-enoyl-CoA => 5-Methyl-3-oxo-4-hexenoyl-CoA. 3-Hydroxy-5-methylhex-4-enoyl-CoA + NAD+ <=> 5-Methyl-3-oxo-4-hexenoyl-CoA + NADH + H+ (R08094, EC 1.1.1.35). Catalysed by 3-hydroxyacyl-CoA dehydrogenase / enoyl-CoA hydratase / 3-hydroxybutyryl-CoA epimerase: RA224_10590.
  5-Methyl-3-oxo-4-hexenoyl-CoA => 3-Methylcrotonyl-CoA. 5-Methyl-3-oxo-4-hexenoyl-CoA + CoA <=> 3-Methylcrotonyl-CoA + Acetyl-CoA (R08095, EC 2.3.1.16). Catalysed by acetyl-CoA acyltransferase: RA224_10575, RA224_13395, RA224_14765, RA224_15020.
  cis-2-Methyl-5-isopropylhexa-2,5-dienoyl-CoA => 3-Hydroxy-2,6-dimethyl-5-methylene-heptanoyl-CoA. cis-2-Methyl-5-isopropylhexa-2,5-dienoyl-CoA + H2O <=> 3-Hydroxy-2,6-dimethyl-5-methylene-heptanoyl-CoA (R06411, EC 4.2.1.17). Catalysed by enoyl-CoA hydratase: RA224_01830; 3-hydroxyacyl-CoA dehydrogenase / enoyl-CoA hydratase / 3-hydroxybutyryl-CoA epimerase: RA224_10590.
  trans-2-Methyl-5-isopropylhexa-2,5-dienoyl-CoA => 3-Hydroxy-2,6-dimethyl-5-methylene-heptanoyl-CoA. trans-2-Methyl-5-isopropylhexa-2,5-dienoyl-CoA + H2O <=> 3-Hydroxy-2,6-dimethyl-5-methylene-heptanoyl-CoA (R06412, EC 4.2.1.17). Catalysed by enoyl-CoA hydratase: RA224_01830; 3-hydroxyacyl-CoA dehydrogenase / enoyl-CoA hydratase / 3-hydroxybutyryl-CoA epimerase: RA224_10590.
  Links (R)-(+)-Citronellal and Citronellate. (R)-(+)-Citronellal + NAD+ + H2O <=> Citronellate + NADH + H+ (R08087, EC 1.2.1.-). Catalysed by citronellol/citronellal dehydrogenase: RA224_20770.
  Links (S)-(-)-Citronellal and Citronellate. (S)-(-)-Citronellal + NAD+ + H2O <=> Citronellate + NADH + H+ (R08096, EC 1.2.1.-). Catalysed by citronellol/citronellal dehydrogenase: RA224_20770.
  Links beta-Citronellol and (R)-(+)-Citronellal. beta-Citronellol + NAD+ <=> (R)-(+)-Citronellal + NADH + H+ (R10125, EC 1.1.1.-). Catalysed by citronellol/citronellal dehydrogenase: RA224_20770.
  Links (-)-Citronellol and (S)-(-)-Citronellal. (-)-Citronellol + NAD+ <=> (S)-(-)-Citronellal + NADH + H+ (R10126, EC 1.1.1.-). Catalysed by citronellol/citronellal dehydrogenase: RA224_20770.
